Organism: Daucus carota
Source: MapMan bin assignment (PLAZA 5.0)

Genes assigned to this bin (2):
- DCAR_012526
- DCAR_028383

MapMan bin: Chromatin organisation > nucleosome remodeling > SWI/SNF chromatin remodeling complexes > BAF-type modules > component AN3/GIF
Identifier: 12.4.1.2.1
Parent bin: Chromatin organisation > nucleosome remodeling > SWI/SNF chromatin remodeling complexes > BAF-type modules
